Clusters of the STRING functional association network
Organism: Clostridium tepidum
Each line gives the genes, then the name.

rnpA (Ribonuclease P protein component); BS637_09735 (Putative membrane protein insertion efficiency factor); mnmE (tRNA modification GTPase MnmE); mnmG (tRNA uridine 5-carboxymethylaminomethyl modification enzyme MnmG); rsmG (Ribosomal RNA small subunit methyltransferase G) -> Mixed, incl. MnmG, N-terminal domain, and Protein carrier chaperone
udk (Uridine kinase); BS637_00425 (Phosphoribosylformylglycinamidine synthase); BS637_00545 (Nucleoside hydrolase); BS637_00625 (Inorganic pyrophosphatase); BS637_01280 (Ribonucleoside-diphosphate reductase subunit beta); BS637_01285 (Ribonucleoside-diphosphate reductase); pyrR (Pyrimidine operon regulatory protein); purD (Phosphoribosylamine--glycine ligase); purH (Phosphoribosylaminoimidazolecarboxamide formyltransferase); purN (Phosphoribosylglycinamide formyltransferase); purM (Phosphoribosylformylglycinamidine cyclo-ligase); purF (Amidophosphoribosyltransferase); purC (Phosphoribosylaminoimidazole-succinocarboxamide synthase); purE (N5-carboxyaminoimidazole ribonucleotide mutase); BS637_01605 (Uracil permease); BS637_01650 (Guanine permease); deoA (Pyrimidine-nucleoside phosphorylase); BS637_01750 (Purine nucleoside phosphorylase); mtaD (5-methylthioadenosine/S-adenosylhomocysteine deaminase); BS637_02945 (Adenylosuccinate lyase); BS637_03350 (Thymidylate kinase); BS637_03555 (Anaerobic ribonucleoside-triphosphate reductase); BS637_03560 (Anaerobic ribonucleoside-triphosphate reductase-activating protein); tdk (Thymidine kinase); upp (Uracil phosphoribosyltransferase); BS637_03825 (Cytidine deaminase); BS637_04080 (AAA family ATPase); surE (5'-nucleotidase SurE); BS637_04335 (Purine permease); xpt (Xanthine phosphoribosyltransferase); pyrR-2 (Pyrimidine operon regulatory protein); BS637_05450 (Uracil permease); BS637_05830 (Kinase); cmk (Cytidylate kinase); guaB (Inosine-5'-monophosphate dehydrogenase); BS637_08135 (Uncharacterized protein); BS637_09045 (Hypoxanthine phosphoribosyltransferase); apt (Adenine phosphoribosyltransferase); purA (Adenylosuccinate synthetase); BS637_10235 (Pur operon repressor); psuG (Pseudouridine-5'-phosphate glycosidase); BS637_10525 (Kinase); BS637_10560 (30S ribosomal protein S1); xpt-2 (Xanthine phosphoribosyltransferase); BS637_11125 (Cytidine deaminase); BS637_11955 (Deoxyuridine 5'-triphosphate nucleotidohydrolase); pyrB (Aspartate carbamoyltransferase); pyrI (Aspartate carbamoyltransferase regulatory chain); pyrC (Dihydroorotase); pyrF (Orotidine 5'-phosphate decarboxylase); pyrK (Dihydroorotate dehydrogenase B (NAD(+)), electron transfer subunit); pyrD (Dihydroorotate dehydrogenase); pyrE (Orotate phosphoribosyltransferase); BS637_12255 (AP endonuclease); tadA (tRNA-specific adenosine deaminase); thyX (Flavin-dependent thymidylate synthase) -> Nucleoside monophosphate metabolic process, and Pyrimidine metabolism
udk (Uridine kinase); BS637_00425 (Phosphoribosylformylglycinamidine synthase); BS637_00545 (Nucleoside hydrolase); BS637_00625 (Inorganic pyrophosphatase); pyrR (Pyrimidine operon regulatory protein); purD (Phosphoribosylamine--glycine ligase); purH (Phosphoribosylaminoimidazolecarboxamide formyltransferase); purN (Phosphoribosylglycinamide formyltransferase); purM (Phosphoribosylformylglycinamidine cyclo-ligase); purF (Amidophosphoribosyltransferase); purC (Phosphoribosylaminoimidazole-succinocarboxamide synthase); purE (N5-carboxyaminoimidazole ribonucleotide mutase); BS637_01605 (Uracil permease); deoA (Pyrimidine-nucleoside phosphorylase); BS637_01750 (Purine nucleoside phosphorylase); mtaD (5-methylthioadenosine/S-adenosylhomocysteine deaminase); BS637_02945 (Adenylosuccinate lyase); upp (Uracil phosphoribosyltransferase); BS637_04080 (AAA family ATPase); surE (5'-nucleotidase SurE); BS637_04335 (Purine permease); xpt (Xanthine phosphoribosyltransferase); pyrR-2 (Pyrimidine operon regulatory protein); BS637_05450 (Uracil permease); BS637_05830 (Kinase); guaB (Inosine-5'-monophosphate dehydrogenase); BS637_09045 (Hypoxanthine phosphoribosyltransferase); apt (Adenine phosphoribosyltransferase); purA (Adenylosuccinate synthetase); BS637_10235 (Pur operon repressor); psuG (Pseudouridine-5'-phosphate glycosidase); BS637_10525 (Kinase); xpt-2 (Xanthine phosphoribosyltransferase); BS637_11125 (Cytidine deaminase); pyrB (Aspartate carbamoyltransferase); pyrI (Aspartate carbamoyltransferase regulatory chain); pyrC (Dihydroorotase); pyrF (Orotidine 5'-phosphate decarboxylase); pyrK (Dihydroorotate dehydrogenase B (NAD(+)), electron transfer subunit); pyrD (Dihydroorotate dehydrogenase); pyrE (Orotate phosphoribosyltransferase); BS637_12255 (AP endonuclease); tadA (tRNA-specific adenosine deaminase) -> Ribonucleoside monophosphate metabolic process, and Pyrimidine metabolism
BS637_00425 (Phosphoribosylformylglycinamidine synthase); BS637_00625 (Inorganic pyrophosphatase); pyrR (Pyrimidine operon regulatory protein); purD (Phosphoribosylamine--glycine ligase); purH (Phosphoribosylaminoimidazolecarboxamide formyltransferase); purN (Phosphoribosylglycinamide formyltransferase); purM (Phosphoribosylformylglycinamidine cyclo-ligase); purF (Amidophosphoribosyltransferase); purC (Phosphoribosylaminoimidazole-succinocarboxamide synthase); purE (N5-carboxyaminoimidazole ribonucleotide mutase); BS637_01605 (Uracil permease); BS637_02945 (Adenylosuccinate lyase); surE (5'-nucleotidase SurE); BS637_04335 (Purine permease); xpt (Xanthine phosphoribosyltransferase); pyrR-2 (Pyrimidine operon regulatory protein); BS637_05450 (Uracil permease); guaB (Inosine-5'-monophosphate dehydrogenase); purA (Adenylosuccinate synthetase); BS637_10235 (Pur operon repressor); xpt-2 (Xanthine phosphoribosyltransferase); pyrB (Aspartate carbamoyltransferase); pyrI (Aspartate carbamoyltransferase regulatory chain); pyrC (Dihydroorotase); pyrF (Orotidine 5'-phosphate decarboxylase); pyrK (Dihydroorotate dehydrogenase B (NAD(+)), electron transfer subunit); pyrD (Dihydroorotate dehydrogenase); pyrE (Orotate phosphoribosyltransferase) -> Ribonucleoside monophosphate metabolic process, and Xanthine/uracil permease
BS637_00425 (Phosphoribosylformylglycinamidine synthase); BS637_00625 (Inorganic pyrophosphatase); purD (Phosphoribosylamine--glycine ligase); purH (Phosphoribosylaminoimidazolecarboxamide formyltransferase); purN (Phosphoribosylglycinamide formyltransferase); purM (Phosphoribosylformylglycinamidine cyclo-ligase); purF (Amidophosphoribosyltransferase); purC (Phosphoribosylaminoimidazole-succinocarboxamide synthase); purE (N5-carboxyaminoimidazole ribonucleotide mutase); BS637_02945 (Adenylosuccinate lyase); surE (5'-nucleotidase SurE); guaB (Inosine-5'-monophosphate dehydrogenase); purA (Adenylosuccinate synthetase); BS637_10235 (Pur operon repressor); xpt-2 (Xanthine phosphoribosyltransferase) -> Purine biosynthesis, and XMP salvage
BS637_00425 (Phosphoribosylformylglycinamidine synthase); purD (Phosphoribosylamine--glycine ligase); purH (Phosphoribosylaminoimidazolecarboxamide formyltransferase); purN (Phosphoribosylglycinamide formyltransferase); purM (Phosphoribosylformylglycinamidine cyclo-ligase); purF (Amidophosphoribosyltransferase); purE (N5-carboxyaminoimidazole ribonucleotide mutase) -> De novo IMP biosynthetic process
BS637_00625 (Inorganic pyrophosphatase); surE (5'-nucleotidase SurE); guaB (Inosine-5'-monophosphate dehydrogenase); BS637_10235 (Pur operon repressor); xpt-2 (Xanthine phosphoribosyltransferase) -> Mixed, incl. XMP salvage, and GMP biosynthesis
pyrB (Aspartate carbamoyltransferase); pyrI (Aspartate carbamoyltransferase regulatory chain); pyrC (Dihydroorotase); pyrF (Orotidine 5'-phosphate decarboxylase); pyrK (Dihydroorotate dehydrogenase B (NAD(+)), electron transfer subunit); pyrD (Dihydroorotate dehydrogenase); pyrE (Orotate phosphoribosyltransferase) -> Pyrimidine biosynthesis
udk (Uridine kinase); BS637_00545 (Nucleoside hydrolase); deoA (Pyrimidine-nucleoside phosphorylase); BS637_01750 (Purine nucleoside phosphorylase); mtaD (5-methylthioadenosine/S-adenosylhomocysteine deaminase); upp (Uracil phosphoribosyltransferase); BS637_04080 (AAA family ATPase); BS637_05830 (Kinase); BS637_09045 (Hypoxanthine phosphoribosyltransferase); apt (Adenine phosphoribosyltransferase); psuG (Pseudouridine-5'-phosphate glycosidase); BS637_10525 (Kinase); BS637_11125 (Cytidine deaminase); BS637_12255 (AP endonuclease); tadA (tRNA-specific adenosine deaminase) -> Mixed, incl. Nucleotide salvage, and Pyrimidine nucleoside metabolic process
udk (Uridine kinase); deoA (Pyrimidine-nucleoside phosphorylase); BS637_01750 (Purine nucleoside phosphorylase); upp (Uracil phosphoribosyltransferase); BS637_04080 (AAA family ATPase); BS637_11125 (Cytidine deaminase); tadA (tRNA-specific adenosine deaminase) -> Mixed, incl. UMP salvage, and Pyrimidine nucleoside metabolic process
BS637_01280 (Ribonucleoside-diphosphate reductase subunit beta); BS637_01285 (Ribonucleoside-diphosphate reductase); BS637_03350 (Thymidylate kinase); tdk (Thymidine kinase); BS637_03825 (Cytidine deaminase); cmk (Cytidylate kinase); BS637_08135 (Uncharacterized protein); BS637_10560 (30S ribosomal protein S1); BS637_11955 (Deoxyuridine 5'-triphosphate nucleotidohydrolase); thyX (Flavin-dependent thymidylate synthase) -> Deoxyribonucleotide biosynthetic process, and Nucleobase-containing compound kinase activity
BS637_03350 (Thymidylate kinase); tdk (Thymidine kinase); BS637_03825 (Cytidine deaminase); BS637_11955 (Deoxyuridine 5'-triphosphate nucleotidohydrolase); thyX (Flavin-dependent thymidylate synthase) -> 2-deoxyribonucleotide biosynthetic process, and Nucleoside kinase activity
trmB (tRNA (guanine-N(7)-)-methyltransferase); BS637_07090 (tRNA-dihydrouridine synthase); BS637_07310 (tRNA 2-thiocytidine(32) synthetase TtcA); BS637_07835 (Spore coat protein); tilS (tRNA(Ile)-lysidine synthase); BS637_10370 (Hypoxanthine phosphoribosyltransferase); ftsH-3 (ATP-dependent zinc metalloprotease FtsH); BS637_10390 (tRNA-dihydrouridine synthase); BS637_10395 (Uncharacterized protein); greA-2 (Transcription elongation factor GreA); truA-2 (tRNA pseudouridine synthase A) -> Mixed, incl. tRNA-dihydrouridine synthase, and PP-loop family
tilS (tRNA(Ile)-lysidine synthase); BS637_10370 (Hypoxanthine phosphoribosyltransferase); ftsH-3 (ATP-dependent zinc metalloprotease FtsH); BS637_10390 (tRNA-dihydrouridine synthase); greA-2 (Transcription elongation factor GreA) -> Mixed, incl. IMP salvage, and Enzyme binding
BS637_00145 (Coenzyme A biosynthesis bifunctional protein CoaBC); BS637_00460 (HAD family hydrolase); glsA (Glutaminase); ribH (6,7-dimethyl-8-ribityllumazine synthase); ribBA (3,4-dihydroxy-2-butanone 4-phosphate synthase); BS637_01495 (Riboflavin synthase subunit alpha); BS637_01500 (Diaminohydroxyphosphoribosylaminopyrimidine deaminase); BS637_01790 (DNA repair protein RecN); argR (Arginine repressor); nadK (NAD kinase); BS637_01805 (TlyA family rRNA (Cytidine-2'-O)-methyltransferase); dxs (1-deoxy-D-xylulose-5-phosphate synthase); BS637_01815 (Uncharacterized protein); xseB (Exodeoxyribonuclease 7 small subunit); xseA (Exodeoxyribonuclease 7 large subunit); nusB (Transcription antitermination protein NusB); BS637_01840 (Alkaline-shock protein); BS637_03040 (Riboflavin biosynthesis protein); ispG (4-hydroxy-3-methylbut-2-en-1-yl diphosphate synthase (flavodoxin)); dxr (1-deoxy-D-xylulose 5-phosphate reductoisomerase); cobB (NAD-dependent protein deacetylase); ispF (2-C-methyl-D-erythritol 2,4-cyclodiphosphate synthase); ispE (4-diphosphocytidyl-2-C-methyl-D-erythritol kinase); cinA (Putative competence-damage inducible protein); BS637_05185 (D-alanyl-D-alanine carboxypeptidase); BS637_05190 (Coenzyme A pyrophosphatase); BS637_05215 (Nicotinate phosphoribosyltransferase); BS637_05295 (Nicotinate-nucleotide diphosphorylase (Carboxylating)); BS637_05300 (L-aspartate oxidase); BS637_05305 (Quinolinate synthase); ispH (4-hydroxy-3-methylbut-2-enyl diphosphate reductase); BS637_06000 (Glutamate dehydrogenase); panD (Aspartate 1-decarboxylase alpha chain); panC (Pantothenate synthetase); panB (3-methyl-2-oxobutanoate hydroxymethyltransferase); nadE (Glutamine-dependent NAD(+) synthetase); BS637_07470 (HAD family hydrolase); coaE (Dephospho-CoA kinase); BS637_09590 (Lytic transglycosylase); murI (Glutamate racemase); coaX (Type III pantothenate kinase); BS637_10500 (HAD family hydrolase); BS637_10515 (2-dehydropantoate 2-reductase); BS637_10855 (CBS domain-containing protein); BS637_12820 (DNA mismatch repair protein MutT); ispD (2-C-methyl-D-erythritol 4-phosphate cytidylyltransferase) -> Mixed, incl. Riboflavin metabolic process, and Isoprene biosynthesis
BS637_00145 (Coenzyme A biosynthesis bifunctional protein CoaBC); BS637_00460 (HAD family hydrolase); glsA (Glutaminase); ribH (6,7-dimethyl-8-ribityllumazine synthase); ribBA (3,4-dihydroxy-2-butanone 4-phosphate synthase); BS637_01495 (Riboflavin synthase subunit alpha); BS637_01500 (Diaminohydroxyphosphoribosylaminopyrimidine deaminase); nadK (NAD kinase); BS637_03040 (Riboflavin biosynthesis protein); cobB (NAD-dependent protein deacetylase); cinA (Putative competence-damage inducible protein); BS637_05185 (D-alanyl-D-alanine carboxypeptidase); BS637_05190 (Coenzyme A pyrophosphatase); BS637_05215 (Nicotinate phosphoribosyltransferase); BS637_05295 (Nicotinate-nucleotide diphosphorylase (Carboxylating)); BS637_05300 (L-aspartate oxidase); BS637_05305 (Quinolinate synthase); BS637_06000 (Glutamate dehydrogenase); panD (Aspartate 1-decarboxylase alpha chain); panC (Pantothenate synthetase); panB (3-methyl-2-oxobutanoate hydroxymethyltransferase); nadE (Glutamine-dependent NAD(+) synthetase); BS637_07470 (HAD family hydrolase); coaE (Dephospho-CoA kinase); BS637_09590 (Lytic transglycosylase); murI (Glutamate racemase); coaX (Type III pantothenate kinase); BS637_10500 (HAD family hydrolase); BS637_10515 (2-dehydropantoate 2-reductase); BS637_12820 (DNA mismatch repair protein MutT) -> Mixed, incl. Riboflavin metabolic process, and Pyridine nucleotide metabolic process
BS637_00145 (Coenzyme A biosynthesis bifunctional protein CoaBC); BS637_00460 (HAD family hydrolase); ribH (6,7-dimethyl-8-ribityllumazine synthase); ribBA (3,4-dihydroxy-2-butanone 4-phosphate synthase); BS637_01495 (Riboflavin synthase subunit alpha); BS637_01500 (Diaminohydroxyphosphoribosylaminopyrimidine deaminase); BS637_03040 (Riboflavin biosynthesis protein); panD (Aspartate 1-decarboxylase alpha chain); panC (Pantothenate synthetase); panB (3-methyl-2-oxobutanoate hydroxymethyltransferase); BS637_07470 (HAD family hydrolase); coaE (Dephospho-CoA kinase); BS637_09590 (Lytic transglycosylase); coaX (Type III pantothenate kinase); BS637_10500 (HAD family hydrolase); BS637_10515 (2-dehydropantoate 2-reductase) -> Riboflavin metabolic process, and Pantothenate metabolic process
BS637_00145 (Coenzyme A biosynthesis bifunctional protein CoaBC); panD (Aspartate 1-decarboxylase alpha chain); panC (Pantothenate synthetase); panB (3-methyl-2-oxobutanoate hydroxymethyltransferase); coaX (Type III pantothenate kinase); BS637_10515 (2-dehydropantoate 2-reductase) -> Pantothenate metabolic process
ribH (6,7-dimethyl-8-ribityllumazine synthase); ribBA (3,4-dihydroxy-2-butanone 4-phosphate synthase); BS637_01495 (Riboflavin synthase subunit alpha); BS637_01500 (Diaminohydroxyphosphoribosylaminopyrimidine deaminase); BS637_03040 (Riboflavin biosynthesis protein) -> Riboflavin metabolic process
nadK (NAD kinase); cinA (Putative competence-damage inducible protein); BS637_05185 (D-alanyl-D-alanine carboxypeptidase); BS637_05190 (Coenzyme A pyrophosphatase); BS637_05215 (Nicotinate phosphoribosyltransferase); BS637_05295 (Nicotinate-nucleotide diphosphorylase (Carboxylating)); BS637_05300 (L-aspartate oxidase); BS637_05305 (Quinolinate synthase); nadE (Glutamine-dependent NAD(+) synthetase); BS637_12820 (DNA mismatch repair protein MutT) -> Pyridine nucleotide metabolic process, and NUDIX hydrolase, conserved site
nadK (NAD kinase); cinA (Putative competence-damage inducible protein); BS637_05215 (Nicotinate phosphoribosyltransferase); nadE (Glutamine-dependent NAD(+) synthetase); BS637_12820 (DNA mismatch repair protein MutT) -> Pyridine nucleotide metabolic process
BS637_01790 (DNA repair protein RecN); argR (Arginine repressor); BS637_01805 (TlyA family rRNA (Cytidine-2'-O)-methyltransferase); dxs (1-deoxy-D-xylulose-5-phosphate synthase); BS637_01815 (Uncharacterized protein); xseB (Exodeoxyribonuclease 7 small subunit); xseA (Exodeoxyribonuclease 7 large subunit); nusB (Transcription antitermination protein NusB); BS637_01840 (Alkaline-shock protein); ispG (4-hydroxy-3-methylbut-2-en-1-yl diphosphate synthase (flavodoxin)); dxr (1-deoxy-D-xylulose 5-phosphate reductoisomerase); ispF (2-C-methyl-D-erythritol 2,4-cyclodiphosphate synthase); ispE (4-diphosphocytidyl-2-C-methyl-D-erythritol kinase); ispH (4-hydroxy-3-methylbut-2-enyl diphosphate reductase); BS637_10855 (CBS domain-containing protein); ispD (2-C-methyl-D-erythritol 4-phosphate cytidylyltransferase) -> Mixed, incl. Isoprene biosynthesis, and DNA catabolic process
BS637_01790 (DNA repair protein RecN); argR (Arginine repressor); BS637_01805 (TlyA family rRNA (Cytidine-2'-O)-methyltransferase); BS637_01815 (Uncharacterized protein); xseB (Exodeoxyribonuclease 7 small subunit); xseA (Exodeoxyribonuclease 7 large subunit); nusB (Transcription antitermination protein NusB) -> Mixed, incl. DNA catabolic process, and Host cell
dxs (1-deoxy-D-xylulose-5-phosphate synthase); dxr (1-deoxy-D-xylulose 5-phosphate reductoisomerase); ispF (2-C-methyl-D-erythritol 2,4-cyclodiphosphate synthase); ispE (4-diphosphocytidyl-2-C-methyl-D-erythritol kinase); ispD (2-C-methyl-D-erythritol 4-phosphate cytidylyltransferase) -> Isoprene biosynthesis
BS637_01965 (NFACT-R_1 domain-containing protein); BS637_03210 (UPF0122 protein BS638_04255); BS637_05245 (Sporulation protein SpoVB); addB (ATP-dependent helicase/deoxyribonuclease subunit B); addA (ATP-dependent helicase/nuclease subunit A); spoVG (Putative septation protein SpoVG); glmU (Glucosamine-1-phosphate N-acetyltransferase); prs (Ribose-phosphate pyrophosphokinase); BS637_10255 (DNA-binding response regulator); BS637_10260 (Two-component sensor histidine kinase); BS637_10265 (Protease); pth (Peptidyl-tRNA hydrolase); mfd (Transcription-repair-coupling factor); prsA (Foldase protein PrsA); BS637_10290 (Stage V sporulation protein B); BS637_10295 (Nucleoside triphosphate pyrophosphohydrolase); BS637_10300 (DNA-binding protein); BS637_10305 (RNA-binding protein); BS637_10310 (Sporulation protein YabP); BS637_10315 (Spore cortex biosynthesis protein YabQ); BS637_10325 (RNA-binding protein S1); BS637_10695 (Uncharacterized protein); hslO (33 kDa chaperonin); BS637_11540 (SAM-dependent methyltransferase) -> Mostly uncharacterized, incl. PD-(D/E)XK nuclease superfamily, and Peptidoglycan biosynthesis protein, SpoVB-type
spoVG (Putative septation protein SpoVG); glmU (Glucosamine-1-phosphate N-acetyltransferase); prs (Ribose-phosphate pyrophosphokinase); BS637_10255 (DNA-binding response regulator); BS637_10260 (Two-component sensor histidine kinase); BS637_10265 (Protease); pth (Peptidyl-tRNA hydrolase); mfd (Transcription-repair-coupling factor); prsA (Foldase protein PrsA); BS637_10290 (Stage V sporulation protein B); BS637_10295 (Nucleoside triphosphate pyrophosphohydrolase); BS637_10300 (DNA-binding protein); BS637_10310 (Sporulation protein YabP); BS637_10315 (Spore cortex biosynthesis protein YabQ); BS637_10325 (RNA-binding protein S1) -> Mixed, incl. Endospore-forming forespore, and S1 domain
BS637_10255 (DNA-binding response regulator); BS637_10260 (Two-component sensor histidine kinase); BS637_10265 (Protease); pth (Peptidyl-tRNA hydrolase); mfd (Transcription-repair-coupling factor); prsA (Foldase protein PrsA) -> Mixed, incl. Peptidase S1, PA clan, and PPIC-type PPIASE domain
